Gut microbiome atlas model msp_0371: Sphingolipid metabolism
Organism: unclassified Roseburia (metagenomic species pangenome msp_0371)
7 reactions.
The model file names no subsystems; reactions are grouped by the subsystem or pathway that their identifiers have in BiGG, VMH, KEGG or MetaCyc, so a group may be only a fragment of its pathway.

- H2O + Sphingomyelin -> Ceramide + Phosphocholine in the cytosol. Sphingomyelin cholinephosphohydrolase (EC 3.1.4.12), no gene assigned.
- H2O + LacCer -> beta D-Galactose + Glucocerebroside in the cytosol. beta-D-Galactosyl-1,4-beta-D-glucosylceramide galactohydrolase (EC 3.2.1.23), no gene assigned.
- H2O + Glucocerebroside -> D-Glucose + Ceramide in the cytosol. D-Glucosyl-N-acylsphingosine glucohydrolase (EC 3.2.1.45), no gene assigned.
- H2O + GM4 -> Neu5Ac + Cerebroside in the cytosol. Acylneuraminyl hydrolase (EC 3.2.1.18), no gene assigned.
- H2O + Sulfatide -> Sulfate + H+ + Cerebroside in the cytosol. Sulfatide sulfohydrolase (EC 3.1.6.1, 3.1.6.8), no gene assigned.
- H2O + LacCer -> Galactose + Glucocerebroside in the cytosol. beta-D-Galactosyl-1,4-beta-D-glucosylceramide galactohydrolase (EC 3.2.1.23), no gene assigned.
- H2O + Digalactosylceramide -> Galactose + Cerebroside in the cytosol. Digalactosylceramide galactohydrolase (EC 3.2.1.22), no gene assigned.